Pathway: Ubiquinone and other terpenoid-quinone biosynthesis - Streptomyces incarnatus
KEGG pathway sinn00130
Organism: Streptomyces incarnatus (Prokaryotes > Bacteria > Actinomycetota > Streptomyces)
Projected from a reference pathway through KEGG orthologs, so not all of it need apply to this organism.
Class: Metabolism > Metabolism of cofactors and vitamins

Ubiquinone (UQ), also called coenzyme Q, and plastoquinone (PQ) are electron carriers in oxidative phosphorylation and photosynthesis, respectively. The quinoid nucleus of ubiquinone is derived from the shikimate pathway; 4-hydroxybenzoate is directly formed from chorismate in bacteria, while it can be formed from either chorismate or tyrosine in yeast. The following biosynthesis of terpenoid moiety involves reactions of prenylation, decarboxylation, and three hydroxylations alternating with three methylations. The order of these reactions are somewhat different between bacteria and yeast. Phylloquinone (vitamin K1), menaquinone (vitamin K2), and tocopherol (vitamin E) are fat-soluble vitamins. Phylloquinone is a compound present in all photosynthetic plants serving as a cofactor for photosystem I-mediated electron transport. Menaquinone is an obligatory component of the electron-transfer pathway in bacteria.

Menaquinone biosynthesis, futalosine pathway (module M00930, complete in this genome)
(1) Chorismate => 3-[(1-Carboxyvinyl)oxy]benzoate. Chorismate <=> 3-[(1-Carboxyvinyl)oxy]benzoate + H2O (R10666, EC 4.2.1.151). Catalysed by chorismate dehydratase: ABB07_16205.
(2) 3-[(1-Carboxyvinyl)oxy]benzoate => 6-Amino-6-deoxyfutalosine. S-Adenosyl-L-methionine + 3-[(1-Carboxyvinyl)oxy]benzoate + H2O <=> 6-Amino-6-deoxyfutalosine + L-Methionine + HCO3- (R10667, EC 2.5.1.120). Catalysed by aminodeoxyfutalosine synthase: ABB07_16290.
(3) 6-Amino-6-deoxyfutalosine => Futalosine. 6-Amino-6-deoxyfutalosine + H2O <=> Futalosine + Ammonia (R10695, EC 3.5.4.40). Catalysed by aminodeoxyfutalosine deaminase: ABB07_10655.
(4) Futalosine => Dehypoxanthine futalosine. Futalosine + H2O <=> Dehypoxanthine futalosine + Hypoxanthine (R08587, EC 3.2.2.26). Catalysed by futalosine hydrolase: ABB07_21055.
(5) Dehypoxanthine futalosine => Cyclic dehypoxanthine futalosine. Dehypoxanthine futalosine + S-Adenosyl-L-methionine <=> Cyclic dehypoxanthine futalosine + 5'-Deoxyadenosine + L-Methionine (R08588, EC 1.21.98.1). Catalysed by cyclic dehypoxanthinyl futalosine synthase: ABB07_16185.
(6) Cyclic dehypoxanthine futalosine => 1,4-Dihydroxy-6-naphthoate. Cyclic dehypoxanthine futalosine <=> 1,4-Dihydroxy-6-naphthoate + Glycerone (R08589, EC 4.1.99.29). Catalysed by 5,8-dihydroxy-2-naphthoate synthase: ABB07_21050.

Further reactions
* (1R,6R)-6-Hydroxy-2-succinylcyclohexa-2,4-diene-1-carboxylate => 2-Succinylbenzoate. 2-Succinylbenzoate + H2O <=> (1R,6R)-6-Hydroxy-2-succinylcyclohexa-2,4-diene-1-carboxylate (R04031, EC 4.2.1.113). Catalysed by o-succinylbenzoate synthase: ABB07_23315.
* 4-Hydroxybenzoate + all-trans-Polyprenyl diphosphate => 4-Hydroxy-3-polyprenylbenzoate. all-trans-Polyprenyl diphosphate + 4-Hydroxybenzoate <=> 4-Hydroxy-3-polyprenylbenzoate + Diphosphate (R05000, EC 2.5.1.39). Catalysed by 4-hydroxybenzoate polyprenyltransferase: ubiA (ABB07_16310).
* 2-Methoxy-6-all-trans-polyprenyl-1,4-benzoquinol => 5-Methoxy-2-methyl-3-(all-trans-polyprenyl)benzene-1,4-diol. S-Adenosyl-L-methionine + 2-Methoxy-6-all-trans-polyprenyl-1,4-benzoquinol <=> S-Adenosyl-L-homocysteine + 5-Methoxy-2-methyl-3-(all-trans-polyprenyl)benzene-1,4-diol (R09737, EC 2.1.1.201). Catalysed by demethylmenaquinone methyltransferase / 2-methoxy-6-polyprenyl-1,4-benzoquinol methylase: ABB07_16170.
* Demethylmenaquinol => Menaquinol. Demethylmenaquinol + S-Adenosyl-L-methionine <=> Menaquinol + S-Adenosyl-L-homocysteine (R09736, EC 2.1.1.163). Catalysed by demethylmenaquinone methyltransferase / 2-methoxy-6-polyprenyl-1,4-benzoquinol methylase: ABB07_16170.
* 4-Hydroxy-3-polyprenylbenzoate => 2-Polyprenylphenol. 2-Polyprenylphenol + CO2 <=> 4-Hydroxy-3-polyprenylbenzoate (R04985, EC 4.1.1.98). Catalysed by 4-hydroxy-3-polyprenylbenzoate decarboxylase: ABB07_16315; flavin prenyltransferase: ABB07_02025, ABB07_16300.
* Phylloquinone => Phylloquinol. Phylloquinone + NADH + H+ <=> Phylloquinol + NAD+ (R03816, EC 1.6.5.2). Catalysed by NAD(P)H dehydrogenase (quinone): ABB07_00520; NAD(P)H dehydrogenase (quinone): ABB07_11125; NAD(P)H dehydrogenase (quinone): ABB07_15965.
* Menaquinone => Menaquinol. Menaquinone + H+ + NADH <=> Menaquinol + NAD+ (R02964, EC 1.6.5.2). Catalysed by NAD(P)H dehydrogenase (quinone): ABB07_00520; NAD(P)H dehydrogenase (quinone): ABB07_11125; NAD(P)H dehydrogenase (quinone): ABB07_15965.
* 3-(4-Hydroxyphenyl)pyruvate => Homogentisate. 3-(4-Hydroxyphenyl)pyruvate + Oxygen <=> Homogentisate + CO2 (R02521, EC 1.13.11.27). Catalysed by 4-hydroxyphenylpyruvate dioxygenase: ABB07_23340.
* 2-Polyprenyl-6-methoxy-1,4-benzoquinone + S-Adenosyl-L-methionine <=> 2-Polyprenyl-3-methyl-6-methoxy-1,4-benzoquinone + S-Adenosyl-L-homocysteine (R08774). Catalysed by demethylmenaquinone methyltransferase / 2-methoxy-6-polyprenyl-1,4-benzoquinol methylase: ABB07_16170.

Compounds on the reference map, across all species
L-Tyrosine; 4-Hydroxybenzoate; p-Coumaroyl-CoA; Chorismate; Geranyl diphosphate; Geranylgeranyl diphosphate; Ubiquinol; Ubiquinone; trans-Cinnamate; Homogentisate; 4-Coumarate; Menaquinone; Isochorismate; 3-(4-Hydroxyphenyl)pyruvate; Phylloquinone; alpha-Tocopherol; gamma-Tocopherol; 2-Succinylbenzoate; 4-Hydroxybenzoyl-CoA; 2-Succinylbenzoyl-CoA; Phylloquinol; 1,4-Dihydroxy-2-naphthoate; (R)-3-(4-Hydroxyphenyl)lactate; 4-(beta-D-Glucosyloxy)benzoate; all-trans-Nonaprenyl diphosphate; Phytyl diphosphate; 2-Polyprenylphenol; (1R,6R)-6-Hydroxy-2-succinylcyclohexa-2,4-diene-1-carboxylate; Menaquinol; all-trans-Polyprenyl diphosphate; 4-Hydroxy-3-polyprenylbenzoate; Vitamin K1 epoxide; Spirodilactone; Geranylhydroquinone; 2-Phytyl-1,4-naphthoquinone; delta-Tocopherol; beta-Tocopherol; alpha-Tocotrienol; beta-Tocotrienol; gamma-Tocotrienol; delta-Tocotrienol; 1,4-Dihydroxy-2-naphthoyl-CoA; 2-Methyl-6-phytylquinol; 2,3-Dimethyl-5-phytylquinol; 2-Succinyl-5-enolpyruvyl-6-hydroxy-3-cyclohexene-1-carboxylate; Plastoquinol-9; Futalosine; Dehypoxanthine futalosine; Cyclic dehypoxanthine futalosine; 1,4-Dihydroxy-6-naphthoate; Shikonin; 2-Polyprenyl-6-hydroxyphenol; 2-Polyprenyl-6-methoxyphenol; 3,4-Dihydroxy-5-polyprenylbenzoate; 3-Methoxy-4-hydroxy-5-polyprenylbenzoate; 2-Polyprenyl-3-methyl-6-methoxy-1,4-benzoquinone; 2-Polyprenyl-3-methyl-5-hydroxy-6-methoxy-1,4-benzoquinone; 2-Methyl-6-solanyl-1,4-benzoquinol; Geranyl-hydroxybenzoate; 3''-Hydroxy-geranylhydroquinone; Deoxyshikonin; Dihydroechinofuran; Dihydroshikonofuran; Demethylmenaquinol; 2-Methoxy-6-all-trans-polyprenyl-1,4-benzoquinol; 5-Methoxy-2-methyl-3-(all-trans-polyprenyl)benzene-1,4-diol; 2,3-Epoxymenaquinone; 6-Geranylgeranyl-2-methylbenzene-1,4-diol; 6-Geranylgeranyl-2,3-dimethylbenzene-1,4-diol; 3-[(1-Carboxyvinyl)oxy]benzoate; 6-Amino-6-deoxyfutalosine; Demethylphylloquinol; 3-Demethylubiquinol; 2-Carboxy-1,4-naphthoquinone

Modules complete in this genome
* Menaquinone biosynthesis, futalosine pathway (M00930)

Related pathways
* Oxidative phosphorylation; Phenylalanine, tyrosine and tryptophan biosynthesis; Terpenoid backbone biosynthesis
